EMBL GEMs Belnapia moabensis DSM 16746: Aromatic Acid Breakdown
Organism: Belnapia moabensis DSM 16746
3 reactions and 4 genes.
The model file names no subsystems; reactions are grouped by the subsystem or pathway that their identifiers have in BiGG, VMH, KEGG or MetaCyc, so a group may be only a fragment of its pathway.

1. HPA permease (3HOXPACt2pp)
   H+ [periplasm] + 3 Hydroxyphenylacetic acid [periplasm] -> H+ [cytosol] + 3 Hydroxyphenylacetic acid [cytosol]
   Genes: WP_043335533.1 or WP_043343013.1

2. HPA monooxygenase (3HPAOX), EC 1.14.14.9
   H+ + NADH + O2 + 3 Hydroxyphenylacetic acid -> H2O + NAD+ + 3-4-Dihydroxyphenylacetate  (cytosol)

3. Phenylacetic acid transport via outer membrane porin (PACt1)
   Phenylacetic acid [extracellular space] <-> Phenylacetic acid [periplasm]
   Genes: WP_043336141.1 or WP_084112270.1

Genes: WP_043335533.1, WP_043343013.1, WP_043336141.1, WP_084112270.1